Molybdopterin biosynthesis in Neisseria animaloris

Class: Cofactor biosynthesis. Proteins placed by automatic annotation (unreviewed entries).

Member: molybdopterin synthase (EC 2.8.1.12). Genes: moaE (NCTC12227_00630, A0A448UAK4)
  2 [molybdopterin-synthase sulfur-carrier protein]-C-terminal-Gly-aminoethanethioate + cyclic pyranopterin phosphate + H2O = molybdopterin + 2 [molybdopterin-synthase sulfur-carrier protein]-C-terminal Gly-Gly + 2 H(+) [RHEA:26333]
Member: molybdopterin molybdotransferase (EC 2.10.1.1). Genes: moeA (NCTC12227_00632, A0A3S4YGV4)
  adenylyl-molybdopterin + molybdate = Mo-molybdopterin + AMP + H(+) [RHEA:35047]
Member: GTP 3',8-cyclase (EC 4.1.99.22). Genes: moaA (NCTC12227_00347, A0A1X3CMN1)
  GTP + AH2 + S-adenosyl-L-methionine = (8S)-3',8-cyclo-7,8-dihydroguanosine 5'-triphosphate + 5'-deoxyadenosine + L-methionine + A + H(+) [RHEA:49576]
Member: cyclic pyranopterin monophosphate synthase (EC 4.6.1.17). Genes: moaC (NCTC12227_00287, A0A3S5BPL4)
  (8S)-3',8-cyclo-7,8-dihydroguanosine 5'-triphosphate = cyclic pyranopterin phosphate + diphosphate [RHEA:49580]
